A KEGG organism pathway
Organism: Piscinibacterium candidicorallinum (Prokaryotes > Bacteria > Betaproteobacteria > Piscinibacterium)
The steps and any description are KEGG's general ones. This genome's genes are matched to them by orthology.
Only part of this genome's gene assignments is listed here.

## Genes
- htpG (ACMDW7_07490): molecular chaperone HtpG [K04079]
- ACMDW7_14450: Hsp20/alpha crystallin family protein [K13993]

The pathway described above: Protein processing in endoplasmic reticulum - Piscinibacterium candidicorallinum
KEGG pathway pcaz04141
Class: Genetic Information Processing > Folding, sorting and degradation

The endoplasmic reticulum (ER) is a subcellular organelle where proteins are folded with the help of lumenal chaperones. Newly synthesized peptides enter the ER via the sec61 pore and are glycosylated. Correctly folded proteins are packaged into transport vesicles that shuttle them to the Golgi complex. Misfolded proteins are retained within the ER lumen in complex with molecular chaperones. Proteins that are terminally misfolded bind to BiP and are directed toward degradation through the proteasome in a process called ER-associated degradation (ERAD). Accumulation of misfolded proteins in the ER causes ER stress and activates a signaling pathway called the unfolded protein response (UPR). In certain severe situations, however, the protective mechanisms activated by the UPR are not sufficient to restore normal ER function and cells die by apoptosis.
